RNA processing > pre-mRNA splicing > spliceosome assembly and disassembly > RNA helicase activities > RNA helicase (Prp28)
Helianthus annuus, MapMan bin assignment (PLAZA 5.0)

Identifier: 16.2.7.1.3
Parent bin: RNA processing > pre-mRNA splicing > spliceosome assembly and disassembly > RNA helicase activities

Genes assigned to this bin (4):
- HanXRQChr06g0175411
- HanXRQChr04g0118571
- HanXRQChr02g0044101
- HanXRQChr05g0147561
